Organism: Kuraishia capsulata CBS 1993. Proteins placed by automatic annotation (unreviewed entries).

Member: thymidylate synthase (EC 2.1.1.45). Genes: KUCA_T00001458001 (W6MI07)
  dUMP + (6R)-5,10-methylene-5,6,7,8-tetrahydrofolate = 7,8-dihydrofolate + dTMP [RHEA:12104]

Pathway: dTTP biosynthesis (pyrimidine metabolism) in Kuraishia capsulata CBS 1993.
